AGORA2 Curvibacter gracilis ATCC BAA 807: CoA synthesis
Organism: Curvibacter gracilis ATCC BAA 807
10 reactions and 11 genes.

1. acyl-carrier protein synthase (ACPS1), EC 2.7.8.7
   apoprotein + CoA -> acyl carrier protein + H+ + adenosine 3,5-bismonophosphate(4-)  (cytosol)
   Genes: L880_RS0111155

2. 3-methyl-2-oxobutanoate hydroxymethyltransferase (MOHMT), EC 2.1.2.11
   3-methyl-2-oxobutanoate + H2O + 5,10-Methylenetetrahydrofolate -> 2-Dehydropantoate + 5,6,7,8-Tetrahydrofolate  (cytosol)
   Genes: L880_RS0112445

3. 2 dehydropantoate 2 reductase (DPRr), EC 1.1.1.169
   2-Dehydropantoate + H+ + NADPH <-> NADP+ + (R)-Pantoate  (cytosol)
   Genes: L880_RS0109140 or (L880_RS0106640 or L880_RS0107260 or L880_RS0101845)

4. pantothenate synthase (PANTS), EC 6.3.2.1
   beta-alanine + ATP + (R)-Pantoate -> AMP + H+ + (R)-Pantothenate + Diphosphate  (cytosol)
   Genes: L880_RS0112370

5. Pantothenate Kinase (PNTK), EC 2.7.1.33
   ATP + (R)-Pantothenate -> D-4-Phosphopantothenate + ADP + H+  (cytosol)
   Genes: L880_RS0128705

6. Phosphopantothenate-Cysteine Ligase (PPNCL3), EC 6.3.2.-, 6.3.2.5
   D-4-Phosphopantothenate + ATP + L-cysteine -> N-((R)-4-Phosphopantothenoyl)-L-cysteine + AMP + H+ + Diphosphate  (cytosol)
   Genes: L880_RS0119780

7. Phosphopantothenoylcysteine Decarboxylase (PPCDC), EC 4.1.1.36
   N-((R)-4-Phosphopantothenoyl)-L-cysteine + H+ -> CO2 + Pantetheine 4-phosphate  (cytosol)
   Genes: L880_RS0119780 and L880_RS0119780

8. Phosphopantetheine Adenylyltransferase (Ec 2.7.7.3) (PTPAT)
   ATP + H+ + Pantetheine 4-phosphate -> Dephospho-CoA + Diphosphate  (cytosol)
   Genes: L880_RS0112305

9. Dephospho Coenzyme A Kinase (DPCOAK), EC 2.7.1.24
   ATP + Dephospho-CoA -> ADP + CoA + H+  (cytosol)
   Genes: L880_RS0127695

10. (R)-4-Phosphopantothenate:L-Cysteine Ligase Ec:6.3.2.5 (r0671)
   D-4-Phosphopantothenate + CTP + L-cysteine -> N-((R)-4-Phosphopantothenoyl)-L-cysteine + CMP + H+ + Diphosphate  (cytosol)
   Genes: L880_RS0119780